Fatty acid biosynthesis in Psophia crepitans

Class: Lipid metabolism. Proteins placed by automatic annotation (unreviewed entries).

Member: 3-hydroxyacyl-[acyl-carrier-protein] dehydratase (EC 4.2.1.59); 3-oxoacyl-[acyl-carrier-protein] reductase (EC 1.1.1.100); beta-ketoacyl-[acyl-carrier-protein] synthase I (EC 2.3.1.41); [acyl-carrier-protein] S-malonyltransferase (EC 2.3.1.39); enoyl-[acyl-carrier-protein] reductase (NADPH, Re-specific) (EC 1.3.1.39); enoyl-[acyl-carrier-protein] reductase (EC 1.3.1.104); oleoyl-[acyl-carrier-protein] hydrolase (EC 3.1.2.14); [acyl-carrier-protein] S-acetyltransferase (EC 2.3.1.38). Genes: Fasn (PSOCRE_R06404, A0A7K9WZS2)
  a (3R)-hydroxyacyl-[ACP] = a (2E)-enoyl-[ACP] + H2O [RHEA:13097]
  (3R)-hydroxydecanoyl-[ACP] = (2E)-decenoyl-[ACP] + H2O [RHEA:41860]
  a (3R)-hydroxyacyl-[ACP] + NADP(+) = a 3-oxoacyl-[ACP] + NADPH + H(+) [RHEA:17397]
  a fatty acyl-[ACP] + malonyl-[ACP] + H(+) = a 3-oxoacyl-[ACP] + holo-[ACP] + CO2 [RHEA:22836]
  holo-[ACP] + malonyl-CoA = malonyl-[ACP] + CoA [RHEA:41792]
  decanoyl-[ACP] + malonyl-[ACP] + H(+) = 3-oxododecanoyl-[ACP] + holo-[ACP] + CO2 [RHEA:41868]
  hexanoyl-[ACP] + malonyl-[ACP] + H(+) = 3-oxooctanoyl-[ACP] + holo-[ACP] + CO2 [RHEA:41836]
  tetradecanoyl-[ACP] + malonyl-[ACP] + H(+) = 3-oxohexadecanoyl-[ACP] + holo-[ACP] + CO2 [RHEA:41900]
  octanoyl-[ACP] + malonyl-[ACP] + H(+) = 3-oxodecanoyl-[ACP] + holo-[ACP] + CO2 [RHEA:41852]
  dodecanoyl-[ACP] + malonyl-[ACP] + H(+) = 3-oxotetradecanoyl-[ACP] + holo-[ACP] + CO2 [RHEA:41884]
  butanoyl-[ACP] + malonyl-[ACP] + H(+) = 3-oxohexanoyl-[ACP] + holo-[ACP] + CO2 [RHEA:41820]
  a 2,3-saturated acyl-[ACP] + NADP(+) = a (2E)-enoyl-[ACP] + NADPH + H(+) [RHEA:22564]
  (3R)-hydroxyhexadecanoyl-[ACP] = (2E)-hexadecenoyl-[ACP] + H2O [RHEA:41908]
  (3R)-hydroxybutanoyl-[ACP] = (2E)-butenoyl-[ACP] + H2O [RHEA:41808]
  (3R)-hydroxyhexanoyl-[ACP] = (2E)-hexenoyl-[ACP] + H2O [RHEA:41828]
  3-oxodecanoyl-[ACP] + NADPH + H(+) = (3R)-hydroxydecanoyl-[ACP] + NADP(+) [RHEA:41856]
  3-oxobutanoyl-[ACP] + NADPH + H(+) = (3R)-hydroxybutanoyl-[ACP] + NADP(+) [RHEA:41804]
  3-oxohexanoyl-[ACP] + NADPH + H(+) = (3R)-hydroxyhexanoyl-[ACP] + NADP(+) [RHEA:41824]
  hexadecanoyl-[ACP] + malonyl-[ACP] + H(+) = 3-oxooctadecanoyl-[ACP] + holo-[ACP] + CO2 [RHEA:41916]
  3-oxohexadecanoyl-[ACP] + NADPH + H(+) = (3R)-hydroxyhexadecanoyl-[ACP] + NADP(+) [RHEA:41904]
  (3R)-hydroxyoctanoyl-[ACP] = (2E)-octenoyl-[ACP] + H2O [RHEA:41844]
  3-oxooctanoyl-[ACP] + NADPH + H(+) = (3R)-hydroxyoctanoyl-[ACP] + NADP(+) [RHEA:41840]
  (3R)-hydroxydodecanoyl-[ACP] = (2E)-dodecenoyl-[ACP] + H2O [RHEA:41876]
  (3R)-hydroxytetradecanoyl-[ACP] = (2E)-tetradecenoyl-[ACP] + H2O [RHEA:41892]
  (2E)-butenoyl-[ACP] + NADPH + H(+) = butanoyl-[ACP] + NADP(+) [RHEA:41812]
  hexadecanoyl-[ACP] + H2O = hexadecanoate + holo-[ACP] + H(+) [RHEA:41932]
  3-oxododecanoyl-[ACP] + NADPH + H(+) = (3R)-hydroxydodecanoyl-[ACP] + NADP(+) [RHEA:41872]
  (2E)-hexenoyl-[ACP] + NADPH + H(+) = hexanoyl-[ACP] + NADP(+) [RHEA:41832]
  (2E)-hexadecenoyl-[ACP] + NADPH + H(+) = hexadecanoyl-[ACP] + NADP(+) [RHEA:41912]
  holo-[ACP] + acetyl-CoA = acetyl-[ACP] + CoA [RHEA:41788]
  3-oxooctadecanoyl-[ACP] + NADPH + H(+) = (3R)-hydroxyoctadecanoyl-[ACP] + NADP(+) [RHEA:41920]
  tetradecanoyl-[ACP] + H2O = tetradecanoate + holo-[ACP] + H(+) [RHEA:30123]
  (2E)-tetradecenoyl-[ACP] + NADPH + H(+) = tetradecanoyl-[ACP] + NADP(+) [RHEA:41896]
  (2E)-decenoyl-[ACP] + NADPH + H(+) = decanoyl-[ACP] + NADP(+) [RHEA:41864]
  (2E)-dodecenoyl-[ACP] + NADPH + H(+) = dodecanoyl-[ACP] + NADP(+) [RHEA:41880]
  acetyl-[ACP] + malonyl-[ACP] + H(+) = 3-oxobutanoyl-[ACP] + holo-[ACP] + CO2 [RHEA:41800]
  3-oxotetradecanoyl-[ACP] + NADPH + H(+) = (3R)-hydroxytetradecanoyl-[ACP] + NADP(+) [RHEA:41888]
  (2E)-octenoyl-[ACP] + NADPH + H(+) = octanoyl-[ACP] + NADP(+) [RHEA:41848]
  (3R)-hydroxyoctadecanoyl-[ACP] = (2E)-octadecenoyl-[ACP] + H2O [RHEA:41924]
  (2E)-octadecenoyl-[ACP] + NADPH + H(+) = octadecanoyl-[ACP] + NADP(+) [RHEA:41928]
Member: [acyl-carrier-protein] S-malonyltransferase (EC 2.3.1.39). Genes: Mcat (PSOCRE_R07923, A0A7K9XB09), Rads1 (PSOCRE_R14595, A0A7K9Y2C8)
  holo-[ACP] + malonyl-CoA = malonyl-[ACP] + CoA [RHEA:41792]
Member: very-long-chain (3R)-3-hydroxyacyl-CoA dehydratase (EC 4.2.1.134). Genes: Hacd2 (PSOCRE_R00611, A0A7K9X0E2), Hacd1 (PSOCRE_R06721, A0A7K9XAP5), Hacd4 (PSOCRE_R09963, A0A7K9XSU1), Hacd3 (PSOCRE_R09179, A0A7K9Y1V1)
  a very-long-chain (3R)-3-hydroxyacyl-CoA = a very-long-chain (2E)-enoyl-CoA + H2O [RHEA:45812]
  (3R)-hydroxyhexadecanoyl-CoA = (2E)-hexadecenoyl-CoA + H2O [RHEA:39159]
